Carbon fixation in photosynthetic organisms in Geobacter sp. (strain M21)
Subsystem of Path2Models BMID000000141169, a genome-scale metabolic model of Geobacter sp. (strain M21). It holds 19 reactions and 47 genes.
The model assigns no subsystems; reactions are grouped by the KEGG pathway of their KEGG reaction, so a group may be only a fragment of its pathway. Arrows are two-way because the pipeline did not curate directions.

1. D-Fructose-1,6-bisphosphate 1-phosphohydrolase, EC 3.1.3.11
   H2O + D-fructofuranose 1,6-bisphosphate(4-) ⇌ beta-D-fructofuranose 6-phosphate(2-) + phosphate  (intracellular)
   Genes: GM21_1808 or GM21_1031 or GM21_1236 or GM21_1392 or GM21_1769 or MetaCyc_GHKM_1840_MONOMER
   KEGG R00762, R04780

2. D-Fructose 6-phosphate:D-glyceraldehyde-3-phosphate glycolaldehyde transferase, EC 2.2.1.1
   D-xylulose 5-phosphate(2-) + D-erythrose 4-phosphate(2-) ⇌ D-glyceraldehyde 3-phosphate + beta-D-fructofuranose 6-phosphate(2-)  (intracellular)
   Genes: GM21_0264 or GM21_0265 or GM21_2903 or GM21_3397 or GM21_3398 or MetaCyc_GHKM_272_MONOMER or MetaCyc_GHKM_273_MONOMER or MetaCyc_GHKM_486_MONOMER or MetaCyc_GHKM_2008_MONOMER or MetaCyc_GHKM_2947_MONOMER or MetaCyc_GHKM_3466_MONOMER or MetaCyc_GHKM_3467_MONOMER
   KEGG R01067, R01830

3. D-glyceraldehyde-3-phosphate:NAD+ oxidoreductase (phosphorylating), EC 1.2.1.12, 1.2.1.13, 1.2.1.59
   H(+) + NADH(2-) + 3-phosphonato-D-glyceroyl phosphate(4-) ⇌ D-glyceraldehyde 3-phosphate + NAD(+) + phosphate  (intracellular)
   Genes: GM21_1884 or GM21_3873 or MetaCyc_GHKM_1919_MONOMER or MetaCyc_GHKM_3949_MONOMER
   KEGG R01061

4. D-glyceraldehyde-3-phosphate aldose-ketose-isomerase, EC 5.3.1.1
   glycerone phosphate ⇌ D-glyceraldehyde 3-phosphate  (intracellular)
   Genes: GM21_1882 or MetaCyc_GHKM_1917_MONOMER
   KEGG R01015

5. Sedoheptulose-7-phosphate:D-glyceraldehyde-3-phosphate glycolaldehyde transferase, EC 2.2.1.1
   sedoheptulose 7-phosphate(2-) + D-glyceraldehyde 3-phosphate ⇌ D-xylulose 5-phosphate(2-) + D-ribose 5-phosphate  (intracellular)
   Genes: GM21_0264 or GM21_0265 or GM21_2903 or GM21_3397 or GM21_3398 or MetaCyc_GHKM_272_MONOMER or MetaCyc_GHKM_273_MONOMER or MetaCyc_GHKM_486_MONOMER or MetaCyc_GHKM_2008_MONOMER or MetaCyc_GHKM_2947_MONOMER or MetaCyc_GHKM_3466_MONOMER or MetaCyc_GHKM_3467_MONOMER
   KEGG R01641

6. D-ribose-5-phosphate aldose-ketose-isomerase, EC 5.3.1.20, 5.3.1.6
   D-ribulose 5-phosphate(2-) ⇌ D-ribose 5-phosphate  (intracellular)
   Genes: GM21_1159 or MetaCyc_GHKM_1182_MONOMER
   KEGG R01056

7. D-Ribulose-5-phosphate 3-epimerase, EC 5.1.3.1
   D-xylulose 5-phosphate(2-) ⇌ D-ribulose 5-phosphate(2-)  (intracellular)
   Genes: GM21_3593 or MetaCyc_GHKM_3668_MONOMER
   KEGG R01529

8. D-glyceraldehyde-3-phosphate:NADP+ oxidoreductase (phosphorylating), EC 1.2.1.13, 1.2.1.59
   H(+) + 3-phosphonato-D-glyceroyl phosphate(4-) + NADPH ⇌ NADP(+) + D-glyceraldehyde 3-phosphate + phosphate  (intracellular)
   Genes: GM21_1884 or GM21_3873
   KEGG R01063

9. D-fructose-1,6-bisphosphate D-glyceraldehyde-3-phosphate-lyase (glycerone-phosphate-forming), EC 4.1.2.13
   D-fructofuranose 1,6-bisphosphate(4-) ⇌ D-glyceraldehyde 3-phosphate + glycerone phosphate  (intracellular)
   KEGG R01068, R01070

10. (S)-Malate:NADP+ oxidoreductase(oxaloacetate-decarboxylating), EC 1.1.1.38, 1.1.1.39, 1.1.1.40, 4.1.1.3
   CO(2) + pyruvate + NADPH ⇌ NADP(+) + (S)-malate  (intracellular)
   Genes: GM21_2321 or GM21_2798 or GM21_2959 or MetaCyc_GHKM_2362_MONOMER or MetaCyc_GHKM_2842_MONOMER or MetaCyc_GHKM_3003_MONOMER
   KEGG R00216

11. (S)-malate:NAD+ oxidoreductase, EC 1.1.1.299, 1.1.1.37, 1.1.1.38
   H(+) + NADH(2-) + oxaloacetate ⇌ NAD(+) + (S)-malate  (intracellular)
   Genes: GM21_1325 or MetaCyc_GHKM_1353_MONOMER
   KEGG R00342

12. (S)-malate:NAD+ oxidoreductase (decarboxylating), EC 1.1.1.38, 1.1.1.39, 1.1.1.40, 4.1.1.3
   NAD(+) + (S)-malate ⇌ NADH(2-) + CO(2) + pyruvate  (intracellular)
   Genes: GM21_2321 or GM21_2798 or GM21_2959 or MetaCyc_GHKM_2362_MONOMER
   KEGG R00214

13. ATP:oxaloacetate carboxy-lyase (transphosphorylating;phosphoenolpyruvate-forming), EC 4.1.1.49
   CO(2) + ADP + phosphoenolpyruvate ⇌ ATP + oxaloacetate  (intracellular)
   Genes: GM21_0748 or GM21_0209 or GM21_0749 or MetaCyc_GHKM_764_MONOMER
   KEGG R00341

14. L-Aspartate:2-oxoglutarate aminotransferase, EC 2.6.1.1
   oxaloacetate + L-glutamate ⇌ 2-oxoglutarate + L-aspartate(1-)  (intracellular)
   Genes: GM21_0961 or MetaCyc_GHKM_983_MONOMER
   KEGG R00355

15. L-Alanine:2-oxoglutarate aminotransferase, EC 2.6.1.2
   pyruvate + L-glutamate ⇌ 2-oxoglutarate + L-alanine zwitterion  (intracellular)
   Genes: GM21_3119
   KEGG R00258

16. phosphate:oxaloacetate carboxy-lyase (adding phosphate;phosphoenolpyruvate-forming), EC 4.1.1.31
   H(+) + oxaloacetate + phosphate ⇌ CO(2) + H2O + phosphoenolpyruvate  (intracellular)
   Genes: GM21_0209 or GM21_0748 or GM21_0749
   KEGG R00345

17. ATP:pyruvate,phosphate phosphotransferase, EC 2.7.9.1
   pyruvate + ATP + phosphate ⇌ H(+) + diphosphate(3-) + AMP + phosphoenolpyruvate  (intracellular)
   Genes: GM21_0657 or MetaCyc_GHKM_673_MONOMER
   KEGG R00206

18. (S)-malate:NADP+ oxidoreductase, EC 1.1.1.299, 1.1.1.82
   H(+) + oxaloacetate + NADPH ⇌ NADP(+) + (S)-malate  (intracellular)
   Genes: GM21_1325
   KEGG R00343

19. ATP:3-phospho-D-glycerate 1-phosphotransferase, EC 2.7.2.3
   3-phosphonato-D-glyceroyl phosphate(4-) + ADP ⇌ 3-phospho-D-glycerate + ATP  (intracellular)
   Genes: GM21_1883 or MetaCyc_GHKM_1918_MONOMER
   KEGG R01512